Amino acid metabolism > aspartate group amino acid biosynthesis > aspartate-derived amino acids > isoleucine > methionine gamma-lyase
Beta vulgaris subsp. vulgaris, MapMan bin assignment (MapMan store resource 534)

Identifier: 4.2.2.8.2
Parent bin: Amino acid metabolism > aspartate group amino acid biosynthesis > aspartate-derived amino acids > isoleucine

Genes assigned to this bin (1):
- bv5_103990_rjha
